Glutamate metabolism in Mitsuokella jalaludinii ERR1022286
Subsystem of AGORA2 Mitsuokella jalaludinii ERR1022286, a genome-scale metabolic model of Mitsuokella jalaludinii ERR1022286, version 2.01. It holds 5 reactions and 8 genes.
Reactions are grouped by the subsystem they have in other AGORA2 strains.

reaction | equation | compartment | EC | gene rule | PMID
glutamate racemase | D-Glutamate <-> L-glutamate | cytoplasm | 5.1.1.3 | ERR1022286.contigs.RAST.CDS.1952 | -
Glutamine Synthetase | ATP + L-glutamate + Ammonium -> ADP + L-glutamine + proton + hydrogenphosphate | cytoplasm | 6.3.1.2 | ERR1022286.contigs.RAST.CDS.1934 | -
glutaminase | L-glutamine + Water -> L-glutamate + Ammonium | cytoplasm | 1.4.1.13, 1.4.7.1, 3.5.1.2, 3.5.1.38, 4.3.3.6, 6.3.4.2, 6.3.5.2, 6.3.5.4, 6.3.5.5 | ERR1022286.contigs.RAST.CDS.1006 | -
glutamate dehydrogenase (NADP) | L-glutamate + Water + Nicotinamide adenine dinucleotide phosphate <-> 2-Oxoglutarate + proton + Nicotinamide adenine dinucleotide phosphate - reduced + Ammonium | cytoplasm | 1.4.1.4 | ERR1022286.contigs.RAST.CDS.2132 | -
L-Glutamate:NADP+ oxidoreductase (transaminating) | 2 L-glutamate + Nicotinamide adenine dinucleotide phosphate <-> 2-Oxoglutarate + L-glutamine + proton + Nicotinamide adenine dinucleotide phosphate - reduced | cytoplasm | 1.4.1.13 | (ERR1022286.contigs.RAST.CDS.2054 or ERR1022286.contigs.RAST.CDS.1057) and (ERR1022286.contigs.RAST.CDS.2146 or ERR1022286.contigs.RAST.CDS.1056) | -

Genes: ERR1022286.contigs.RAST.CDS.1934, ERR1022286.contigs.RAST.CDS.2132, ERR1022286.contigs.RAST.CDS.1006, ERR1022286.contigs.RAST.CDS.2054, ERR1022286.contigs.RAST.CDS.1057, ERR1022286.contigs.RAST.CDS.2146, ERR1022286.contigs.RAST.CDS.1056, ERR1022286.contigs.RAST.CDS.1952